Oryzalexin S biosynthesis

Organism: Papaver somniferum
Source: Plant Reactome R-PSO-1119521; GO: diterpene phytoalexin biosynthetic process (GO:0051502)

Inferred computationally, by protein orthology, from the curated rice pathway; names of forms and residue numbers follow that pathway's proteins.

Parent pathway: Secondary metabolism

Steps:

Step 1. syn-copalyl diphosphate->stemar-13-ene
Inputs: syn-copalyl diphosphate
Outputs: stemar-13-ene
Compartment: plastid stroma
Enzyme or catalyst: C5167_019030
Where:
  syn-copalyl diphosphate = 5alpha,9beta,10alpha-labda-8(20),13-dien-15-yl diphosphate

Participating genes (1): C5167_019030